L-cysteine biosynthesis in Sphingomonas lenta

Class: Amino-acid biosynthesis. Proteins placed by automatic annotation (unreviewed entries).

Sub-pathway: L-cysteine from L-serine
Step 2 of 2: cysteine synthase (EC 2.5.1.47). Genes: cysK (CKY28_03560, A0A2A2SGY4)
  O-acetyl-L-serine + hydrogen sulfide = L-cysteine + acetate [RHEA:14829]
